One subsystem of EMBL GEMs Sodalis praecaptivus HS1, a genome-scale metabolic model of Sodalis praecaptivus HS1: 14 reactions and 17 genes.
The model file names no subsystems; reactions are grouped by the subsystem or pathway that their identifiers have in BiGG, VMH, KEGG or MetaCyc, so a group may be only a fragment of its pathway.

1. Homoserine O trans acetylase, EC 2.3.1.31
   Acetyl-CoA + L-Homoserine <=> CoA + O Acetyl L homoserine  (cytosol)
   Genes: WP_025421171.1

2. Metb1, EC 2.5.1.48
   L-Cysteine + O Acetyl L homoserine => Acetate + L-Cystathionine + H+  (cytosol)

3. Cystathionine b-lyase, EC 4.4.1.8
   L-Cystathionine + H2O => L-Homocysteine + Ammonium + Pyruvate  (cytosol)
   Genes: WP_025421864.1 or WP_025423696.1

4. Methionine synthase, EC 2.1.1.13
   5-Methyltetrahydrofolate + L-Homocysteine => H+ + L-Methionine + 5,6,7,8-Tetrahydrofolate  (cytosol)
   Genes: WP_025420514.1 or WP_025423993.1

5. Methionine adenosyltransferase, EC 2.5.1.6
   ATP + H2O + L-Methionine => S-Adenosyl-L-methionine + Phosphate + Diphosphate  (cytosol)
   Genes: WP_025420980.1 or WP_025422313.1

6. Cytosine 5 methyltransferase, EC 2.1.1.37
   S-Adenosyl-L-methionine + Cytosine <=> S-Adenosyl-L-homocysteine + H+ + 5-Methylcytosine  (cytosol)

7. S-adenosylhomocysteine nucleosidase, EC 3.2.2.9
   S-Adenosyl-L-homocysteine + H2O => Adenine + S-Ribosyl-L-homocysteine  (cytosol)
   Genes: WP_025423409.1

8. S-ribosylhomocysteine cleavage enzyme, EC 4.4.1.21
   S-Ribosyl-L-homocysteine => 4,5-dihydroxy-2,3-pentanedione + L-Homocysteine  (cytosol)
   Genes: WP_025423352.1

9. 4,5-dihydroxy-2,3-pentanedione cyclization (spontaneous)
   4,5-dihydroxy-2,3-pentanedione => H2O + 4-hydroxy-5-methyl-3(2H)-furanone  (cytosol)
   Genes: none (spontaneous)

10. METS, EC 2.1.1.13
   5-Methyltetrahydrofolate + L-Homocysteine => L-Methionine + 5,6,7,8-Tetrahydrofolate  (cytosol)
   Genes: WP_025420514.1 or WP_025423993.1

11. Homoserine O-succinyltransferase, EC 2.3.1.46
   L-Homoserine + Succinyl-CoA => CoA + O-Succinyl-L-homoserine  (cytosol)
   Genes: WP_025423996.1

12. O-succinylhomoserine lyase (L-cysteine), EC 2.5.1.48
   L-Cysteine + O-Succinyl-L-homoserine => L-Cystathionine + H+ + Succinate  (cytosol)
   Genes: WP_025424039.1

13. L-methionine-S-oxide reductase, EC 1.8.4.14
   L-Methionine Sulfoxide + Reduced thioredoxin => H2O + L-Methionine + Oxidized thioredoxin  (cytosol)
   Genes: WP_025422596.1 or (WP_025420550.1 and WP_025423599.1) or (WP_025421144.1 and WP_025423599.1)

14. L-methionine-R-sulfoxide reductase, EC 1.8.4.14
   L-methionine-R-sulfoxide + Reduced thioredoxin => H2O + L-Methionine + Oxidized thioredoxin  (cytosol)
   Genes: WP_025422366.1 or WP_025422596.1 or (WP_025420550.1 and WP_025421996.1) or (WP_025421144.1 and WP_025421996.1)

Genes: WP_025423409.1, WP_025421864.1, WP_025423696.1, WP_025421171.1, WP_025423996.1, WP_025420980.1, WP_025422313.1, WP_025420514.1, WP_025423993.1, WP_025422596.1, WP_025420550.1, WP_025423599.1, WP_025421144.1, WP_025422366.1, WP_025421996.1, WP_025423352.1, WP_025424039.1

Subsystem: Methionine Metabolism